Protein biosynthesis > aminoacyl-tRNA synthetase activities > tyrosine-tRNA ligase
Davidia involucrata, MapMan bin assignment (PLAZA 5.0)

Identifier: 17.2.21
Parent bin: Protein biosynthesis > aminoacyl-tRNA synthetase activities

Genes assigned to this bin (2):
- Dinv25083
- Dinv26669
